S-adenosyl-L-methionine biosynthesis in Corynebacterium pseudogenitalium ATCC 33035

Class: Amino-acid biosynthesis. Proteins placed by automatic annotation (unreviewed entries).

Sub-pathway: S-adenosyl-L-methionine from L-methionine
Step 1 of 1: methionine adenosyltransferase (EC 2.5.1.6). Genes: metK (HMPREF0305_10276, E2S174)
  L-methionine + ATP + H2O = S-adenosyl-L-methionine + phosphate + diphosphate [RHEA:21080]
